Organism: Zea mays
Source: MaizeCyc Gramene table (computationally predicted pathway/genome database)

Reactions in order:
1. trans-zeatin riboside + H2O + FAD + H+ => adenosine + 3-methyl-4-trans-hydroxy-2-butenal + FADH2 (EC 1.5.99)
   enzyme: Cytokinin dehydrogenase, encoded by GBWI-72589, GBWI-57581, GBWI-85864, GBWI-75217, GBWI-54708, GBWI-76123, GBWI-72586, GBWI-72590, GBWI-56979, GBWI-72515, GBWI-73323, GBWI-52387, GBWI-86329
   enzyme: Peroxidase, encoded by GBWI-50422, GBWI-78296
2. cis-zeatin + H2O + FAD + H+ => 3-methyl-4-cis-hydroxy-2-butenal + adenine + FADH2 (EC 1.5.99)
   enzyme: Cytokinin dehydrogenase, encoded by GBWI-72589, GBWI-57581, GBWI-85864, GBWI-75217, GBWI-54708, GBWI-76123, GBWI-72586, GBWI-72590, GBWI-56979, GBWI-72515, GBWI-73323, GBWI-52387, GBWI-86329
   enzyme: Peroxidase, encoded by GBWI-50422, GBWI-78296
3. trans-zeatin + H2O + FAD + H+ => adenine + 3-methyl-4-trans-hydroxy-2-butenal + FADH2 (EC 1.5.99)
   enzyme: Cytokinin dehydrogenase, encoded by GBWI-72589, GBWI-57581, GBWI-85864, GBWI-75217, GBWI-54708, GBWI-76123, GBWI-72586, GBWI-72590, GBWI-56979, GBWI-72515, GBWI-73323, GBWI-52387, GBWI-86329
   enzyme: Peroxidase, encoded by GBWI-50422, GBWI-78296
4. isopentenyl adenosine + H2O + FAD + H+ => adenosine + 3-methylbut-2-enal + FADH2 (EC 1.5.99)
   enzyme: Cytokinin dehydrogenase, encoded by GBWI-72589, GBWI-57581, GBWI-85864, GBWI-75217, GBWI-54708, GBWI-76123, GBWI-72586, GBWI-72590, GBWI-56979, GBWI-72515, GBWI-73323, GBWI-52387, GBWI-86329
   enzyme: Peroxidase, encoded by GBWI-50422, GBWI-78296
5. N6-dimethylallyladenine + FAD + H2O + H+ => 3-methylbut-2-enal + adenine + FADH2 (EC 1.5.99)
   enzyme: Cytokinin dehydrogenase, encoded by GBWI-72589, GBWI-57581, GBWI-85864, GBWI-75217, GBWI-54708, GBWI-76123, GBWI-72586, GBWI-72590, GBWI-56979, GBWI-72515, GBWI-73323, GBWI-52387, GBWI-86329
   enzyme: Peroxidase, encoded by GBWI-50422, GBWI-78296

Genes (15): GBWI-72589, GBWI-57581, GBWI-85864, GBWI-50422, GBWI-75217, GBWI-78296, GBWI-54708, GBWI-76123, GBWI-72586, GBWI-72590, GBWI-56979, GBWI-72515, GBWI-73323, GBWI-52387, GBWI-86329

The pathway described above is: cytokinins degradation

Identifier: PWY-2841
Synonyms: Cytokinins oxidation
Pathway class: Cytokinin Degradation; Metabolic Clusters
Evidence in the reference record: author statement, experimental
References: PMID 11154345, 12721786

Summary (from the reference record of this pathway):
Cytokinins, which are N6-substituted purine derivatives, are a class of plant hormones that plays important physiological roles in plants, from promotion of cell division, to release of lateral buds from apical dominance or delay of senescence. Cytokinin homeostasis is regulated by the rate of biosynthesis, import, conjugation (mainly in the form of glycosides) and degradation. Cytokinins are irreversibly degraded by cytokinin oxidases which catalyse cleavage of the N6-isopentenyl-side chain resulting in formation of adenine-type compounds. Cytokinins isopentenyladenine, zeatins and their ribosides are cleaved in a single enzymatic step by oxidative side chain cleavage. This activity has been recorded in many plants and is thought to plant a key role in controlling cytokinin levels in plants.
